Vesicle trafficking > post-Golgi trafficking > vesicle tethering > TRAPP-II complex-specific components > component TRS130/CLUB
Glycine max, MapMan bin assignment (PLAZA 5.0)

Identifier: 22.3.4.6.2
Parent bin: Vesicle trafficking > post-Golgi trafficking > vesicle tethering > TRAPP-II complex-specific components

Genes assigned to this bin (2):
- LOC100782619 (trafficking protein particle complex II-specific subunit 130 homolog)
- LOC100787264 (trafficking protein particle complex II-specific subunit 130 homolog)
